Organism: Corynebacterium imitans. Proteins placed by automatic annotation (unreviewed entries).

Sub-pathway: malonyl-CoA from acetyl-CoA
Step 1 of 1: biotin carboxylase (EC 6.3.4.14). Genes: CIMIT_03140 (A0A076NI46)
  N(6)-biotinyl-L-lysyl-[protein] + hydrogencarbonate + ATP = N(6)-carboxybiotinyl-L-lysyl-[protein] + ADP + phosphate + H(+) [RHEA:13501]

Pathway: malonyl-CoA biosynthesis (lipid metabolism) in Corynebacterium imitans.
